External stimuli response > pathogen > effector-triggered immunity (ETI) network > TNL-mediated effector-triggered immunity > regulatory protein (ADR)
Oryza sativa Kitaake, MapMan bin assignment (PLAZA 5.0)

Identifier: 26.9.2.1.2
Parent bin: External stimuli response > pathogen > effector-triggered immunity (ETI) network > TNL-mediated effector-triggered immunity

Genes assigned to this bin (1):
- OsKitaake12g193000
